Organism: Lotus japonicus
Source: MapMan bin assignment (MapMan store resource 543)

Genes assigned to this bin (1):
- lotjagi3g1v0438600

MapMan bin: Photosynthesis > photophosphorylation > cytochrome b6/f complex > Rieske iron-sulfur component PetC
Identifier: 1.1.2.3
Parent bin: Photosynthesis > photophosphorylation > cytochrome b6/f complex
